Coenzyme metabolism > thiamine pyrophosphate biosynthesis > hydroxymethylpyrimidine diphosphate biosynthesis
Oryza sativa ssp. indica, MapMan bin assignment (PLAZA 5.0)

Identifier: 7.2.1
Parent bin: Coenzyme metabolism > thiamine pyrophosphate biosynthesis
Child terms with annotated genes: Coenzyme metabolism > thiamine pyrophosphate biosynthesis > hydroxymethylpyrimidine diphosphate biosynthesis > hydroxymethylpyrimidine phosphate synthase (ThiC) (1); Coenzyme metabolism > thiamine pyrophosphate biosynthesis > hydroxymethylpyrimidine diphosphate biosynthesis > bifunctional hydroxymethylpyrimidine kinase and thiamine-phosphate diphosphorylase (Th1) (1); Coenzyme metabolism > thiamine pyrophosphate biosynthesis > hydroxymethylpyrimidine diphosphate biosynthesis > thiamine monophosphate phosphatase (Th2) (1)

Coenzyme metabolism > thiamine pyrophosphate biosynthesis > hydroxymethylpyrimidine diphosphate biosynthesis > hydroxymethylpyrimidine phosphate synthase (ThiC) (1):
- OsR498G0306797900.01

Coenzyme metabolism > thiamine pyrophosphate biosynthesis > hydroxymethylpyrimidine diphosphate biosynthesis > bifunctional hydroxymethylpyrimidine kinase and thiamine-phosphate diphosphorylase (Th1) (1):
OsR498G1221069500.01

Coenzyme metabolism > thiamine pyrophosphate biosynthesis > hydroxymethylpyrimidine diphosphate biosynthesis > thiamine monophosphate phosphatase (Th2) (1):
- OsR498G0816631800.01
